Protein lipoylation via endogenous pathway in Cohnella pontilimi

Class: Protein modification. Proteins placed by automatic annotation (unreviewed entries).

Sub-pathway: protein N(6)-(lipoyl)lysine from octanoyl-[acyl-carrier-protein]
Step 1 of 2: lipoyl(octanoyl) transferase (EC 2.3.1.181). Genes: lipB (E5161_03300, A0A4U0FHK2)
  octanoyl-[ACP] + L-lysyl-[protein] = N(6)-octanoyl-L-lysyl-[protein] + holo-[ACP] + H(+) [RHEA:17665]
